Transport, Outer Membrane in Geobacter uraniireducens Rf4
Subsystem of EMBL GEMs Geobacter uraniireducens Rf4, a genome-scale metabolic model of Geobacter uraniireducens Rf4. It holds 22 reactions and 7 genes.
The model file names no subsystems; reactions are grouped by the subsystem or pathway that their identifiers have in BiGG, VMH, KEGG or MetaCyc, so a group may be only a fragment of its pathway.

1. 2-oxobutanoate transport via diffusion (extracellular to periplasm)
   2-Oxobutanoate [extracellular space] <=> 2-Oxobutanoate [periplasm]
   Genes: WP_011939030.1 or WP_011941106.1

2. 3-methylbutanoic acid transport via diffusion (extracellular to periplasm)
   3-Methylbutanoic acid [extracellular space] <=> 3-Methylbutanoic acid [periplasm]
   Genes: WP_011939030.1 or WP_011941106.1

3. 3OXOADPt LPAREN ex RPAREN
   3-Oxoadipate [extracellular space] <=> 3-Oxoadipate [periplasm]

4. 4-hydroxybenzaldehyde transport via diffusion (extracellular to periplasm)
   4-Hydroxybenzaldehyde [extracellular space] <=> 4-Hydroxybenzaldehyde [periplasm]
   Genes: WP_011939030.1 or WP_011941106.1

5. 4-Hydroxybenzoate transport (extracellular)
   4-Hydroxybenzoate [extracellular space] <=> 4-Hydroxybenzoate [periplasm]
   Genes: WP_011939030.1 or WP_011941106.1

6. Arsenate transporter (extracellular to periplasm)
   Arsenate [extracellular space] <=> Arsenate [periplasm]
   Genes: WP_011939030.1 or WP_011941106.1

7. Butanol transport via diffusion (extracellular to periplasm)
   Butanol [extracellular space] <=> Butanol [periplasm]
   Genes: WP_011939030.1 or WP_011941106.1

8. Benzaldehyde transport via diffusion (Extra-organism to periplasm)
   Benzaldehyde [periplasm] <=> Benzaldehyde [extracellular space]
   Genes: WP_011939030.1 or WP_011941106.1

9. Benzoate transport via diffusion (extracellular to periplasm)
   Benzoate [extracellular space] <=> Benzoate [periplasm]
   Genes: WP_011939030.1 or WP_011941106.1

10. Cromate transport via diffusion (extracellular to periplasm)
   Chromate [extracellular space] <=> Chromate [periplasm]
   Genes: WP_011939030.1 or WP_011941106.1

11. Fe-enterobactin transport via ton system (extracellular)
   Fe-enterobactin [extracellular space] + H+ [periplasm] => H+ [cytosol] + Fe-enterobactin [periplasm]

12. Guanine transport via diffusion (extracellular to periplasm)
   Guanine [extracellular space] <=> Guanine [periplasm]
   Genes: WP_011939030.1 or WP_011941106.1

13. 4-hydroxyphenylacetate transport via diffusion (extracellular to periplasm)
   4-Hydroxyphenylacetate [extracellular space] <=> 4-Hydroxyphenylacetate [periplasm]

14. Isobutyrate transport via diffusion (extracellular to periplasm)
   Isobutyrate [extracellular space] <=> Isobutyrate [periplasm]
   Genes: WP_011939030.1 or WP_011941106.1

15. Nitrogen exchange, diffusion (extra-organism to periplasm)
   Nitrogen [extracellular space] <=> Nitrogen [periplasm]
   Genes: WP_011939030.1 or WP_011941106.1

16. Oxalate:Formate antiporter (extracellular to periplasm)
   Oxalate [extracellular space] <=> Oxalate [periplasm]
   Genes: WP_011939030.1 or WP_011941106.1

17. Propanol transport via diffusion (extracellular to periplasm)
   1-Propanol [extracellular space] <=> 1-Propanol [periplasm]
   Genes: WP_011939030.1 or WP_011941106.1

18. Toluene  outer membrane porin transport
   Toluene [extracellular space] <=> Toluene [periplasm]
   Genes: WP_011939030.1 or WP_011941106.1

19. Novobiocin transport via diffusion (extracellular to periplasm)
   Novobiocin [extracellular space] <=> Novobiocin [periplasm]
   Genes: none (spontaneous)

20. Novobiocin transport via TolC system
   H+ [periplasm] + Novobiocin [periplasm] => H+ [cytosol] + Novobiocin [extracellular space]
   Genes: (WP_011937746.1 and WP_011939515.1 and WP_011940313.1) or (WP_011937746.1 and WP_011940312.1 and WP_011940313.1) or (WP_011937746.1 and WP_011940313.1 and WP_041246086.1)

21. Rifampin transport via diffusion (extracellular to periplasm)
   Rifampin [extracellular space] <=> Rifampin [periplasm]
   Genes: none (spontaneous)

22. Rifampin transport via TolC system
   H+ [periplasm] + Rifampin [periplasm] => H+ [cytosol] + Rifampin [extracellular space]
   Genes: (WP_011937746.1 and WP_011939515.1 and WP_011940313.1) or (WP_011937746.1 and WP_011940312.1 and WP_011940313.1) or (WP_011937746.1 and WP_011940313.1 and WP_041246086.1)